Pathway: O-Antigen nucleotide sugar biosynthesis - Etheostoma spectabile (orangethroat darter)
KEGG pathway esp00541
Organism: Etheostoma spectabile (orangethroat darter) (Eukaryotes > Animals > Fishes > other Teleostei)
The steps and any description are KEGG's general ones. This genome's genes are matched to them by orthology.
Class: Metabolism > Glycan biosynthesis and metabolism

CMP-Neu5Ac/Neu5Gc biosynthesis, animals, UDP-GlcNAc => CMP-Neu5Ac => CMP-Neu5Gc (module M00955, complete in this genome)
(1) UDP-N-acetyl-alpha-D-glucosamine => N-Acetyl-D-mannosamine. UDP-N-acetyl-alpha-D-glucosamine + H2O <=> N-Acetyl-D-mannosamine + UDP (R00414, EC 3.2.1.183). Catalysed by bifunctional UDP-N-acetylglucosamine 2-epimerase / N-acetylmannosamine kinase: gne (116698211).
(2) N-Acetyl-D-mannosamine => N-Acetyl-D-mannosamine 6-phosphate. ATP + N-Acetyl-D-mannosamine <=> ADP + N-Acetyl-D-mannosamine 6-phosphate (R02705, EC 2.7.1.60). Catalysed by bifunctional UDP-N-acetylglucosamine 2-epimerase / N-acetylmannosamine kinase: gne.
(3) N-Acetyl-D-mannosamine 6-phosphate <=> N-Acetylneuraminate 9-phosphate. N-Acetylneuraminate 9-phosphate + Orthophosphate <=> N-Acetyl-D-mannosamine 6-phosphate + Phosphoenolpyruvate + H2O (R04435, EC 2.5.1.56, 2.5.1.57). Catalysed by sialic acid synthase: nansa (116698406).
(4) N-Acetylneuraminate 9-phosphate => N-Acetylneuraminate. N-Acetylneuraminate 9-phosphate + H2O <=> N-Acetylneuraminate + Orthophosphate (R01805, EC 3.1.3.29). Catalysed by N-acylneuraminate-9-phosphatase: nanp (116705356).
(5) N-Acetylneuraminate <=> CMP-N-acetylneuraminate. CTP + N-Acetylneuraminate <=> Diphosphate + CMP-N-acetylneuraminate (R01117, EC 2.7.7.43). Catalysed by N-acylneuraminate/3-deoxy-D-glycero-D-galacto-nononate cytidylyltransferase: cmasa (116669510).
(6) CMP-N-acetylneuraminate => CMP-N-glycoloylneuraminate. CMP-N-acetylneuraminate + 2 Ferrocytochrome b5 + Oxygen + 2 H+ <=> CMP-N-glycoloylneuraminate + 2 Ferricytochrome b5 + H2O (R01115, EC 1.14.18.2). Catalysed by CMP-N-acetylneuraminate monooxygenase: cmah (116686165).

GDP-L-Fuc biosynthesis, GDP-Man => GDP-L-Fuc (module M01016, complete in this genome)
(1) GDP-mannose => GDP-4-dehydro-6-deoxy-D-mannose. GDP-mannose <=> GDP-4-dehydro-6-deoxy-D-mannose + H2O (R00888, EC 4.2.1.47). Catalysed by GDPmannose 4,6-dehydratase: gmds (116695565).
(2) GDP-4-dehydro-6-deoxy-D-mannose => GDP-L-fucose. GDP-L-fucose + NADP+ <=> GDP-4-dehydro-6-deoxy-D-mannose + NADPH + H+ (R05692, EC 1.1.1.271). Catalysed by GDP-L-fucose synthase: tsta3 (116695573), 116703368.

Further reactions
UDP-glucose => UDP-glucuronate. UDP-glucose + H2O + 2 NAD+ <=> UDP-glucuronate + 2 NADH + 2 H+ (R00286, EC 1.1.1.22). Catalysed by UDPglucose 6-dehydrogenase: ugdh (116703167).
dTDP-glucose => dTDP-4-oxo-6-deoxy-D-glucose. dTDP-glucose <=> dTDP-4-oxo-6-deoxy-D-glucose + H2O (R06513, EC 4.2.1.46). Catalysed by dTDP-glucose 4,6-dehydratase: tgds (116673766).
D-Mannose 6-phosphate => 3-Deoxy-D-glycero-D-galacto-non-2-ulopyranosonate 9-phosphate. Phosphoenolpyruvate + D-Mannose 6-phosphate + H2O <=> 3-Deoxy-D-glycero-D-galacto-non-2-ulopyranosonate 9-phosphate + Orthophosphate (R11439, EC 2.5.1.132). Catalysed by sialic acid synthase: nansa.
3-Deoxy-D-glycero-D-galacto-non-2-ulopyranosonate => CMP-3-deoxy-D-glycero-D-galacto-non-2-ulopyranosonate. CTP + 3-Deoxy-D-glycero-D-galacto-non-2-ulopyranosonate <=> Diphosphate + CMP-3-deoxy-D-glycero-D-galacto-non-2-ulopyranosonate (R11441, EC 2.7.7.92). Catalysed by N-acylneuraminate/3-deoxy-D-glycero-D-galacto-nononate cytidylyltransferase: cmasa.
D-Mannose 1-phosphate <=> GDP-mannose. GTP + D-Mannose 1-phosphate <=> Diphosphate + GDP-mannose (R00885, EC 2.7.7.13). Catalysed by mannose-1-phosphate guanylyltransferase: gmppb (116687994), gmppaa (116698273).
Ferrocytochrome b5 + N-Acetylneuraminate => Ferricytochrome b5 + N-Glycoloyl-neuraminate. N-Acetylneuraminate + 2 Ferrocytochrome b5 + Oxygen + 2 H+ <=> N-Glycoloyl-neuraminate + 2 Ferricytochrome b5 + H2O (R01803, EC 1.14.18.2). Catalysed by CMP-N-acetylneuraminate monooxygenase: cmah.
N-Glycoloyl-neuraminate <=> CMP-N-glycoloylneuraminate. CTP + N-Glycoloyl-neuraminate <=> Diphosphate + CMP-N-glycoloylneuraminate (R04215, EC 2.7.7.43). Catalysed by N-acylneuraminate/3-deoxy-D-glycero-D-galacto-nononate cytidylyltransferase: cmasa.
Ferricytochrome b5 => Ferrocytochrome b5. NADH + 2 Ferricytochrome b5 <=> NAD+ + 2 Ferrocytochrome b5 + H+ (R00100, EC 1.6.2.2). Catalysed by cytochrome-b5 reductase: cyb5r3 (116673330), 116691152, 116691601, cyb5r2 (116693962).
N-Acetylneuraminate => N-Acetyl-D-mannosamine. N-Acetylneuraminate <=> N-Acetyl-D-mannosamine + Pyruvate (R01811, EC 4.1.3.3). Catalysed by N-acetylneuraminate lyase: npl (116694913).
D-Glucose 1-phosphate <=> UDP-glucose. UTP + D-Glucose 1-phosphate <=> Diphosphate + UDP-glucose (R00289, EC 2.7.7.9). Catalysed by UTP--glucose-1-phosphate uridylyltransferase: ugp2b (116705691).
N-Acetyl-alpha-D-glucosamine 1-phosphate => UDP-N-acetyl-alpha-D-glucosamine. UTP + N-Acetyl-alpha-D-glucosamine 1-phosphate <=> Diphosphate + UDP-N-acetyl-alpha-D-glucosamine (R00416, EC 2.7.7.23). Catalysed by UDP-N-acetylglucosamine/UDP-N-acetylgalactosamine diphosphorylase: uap1 (116696102), uap1l1 (116704148).

Modules complete in this genome
CMP-Neu5Ac/Neu5Gc biosynthesis, animals, UDP-GlcNAc => CMP-Neu5Ac => CMP-Neu5Gc (M00955)
GDP-L-Fuc biosynthesis, GDP-Man => GDP-L-Fuc (M01016)
